2686091.3 (emmamglass/ProbioticsAndWomensHealth): Exchange and demand reactions
Organism: Virgibacillus ihumii
45 reactions.

Boundary reactions, extracellular, both ways: PAN; Thiamin; Orotate; Fe2+; L-Methionine; Mn2+; Cl-; L-Valine; Phosphate; L-Tryptophan; Pyridoxol; L-Tyrosine; Co2+; L-Phenylalanine; Choline; Ca2+; Tetrathionate; BIOT; Mg; Na+; L-Leucine; K+; Riboflavin; D-Fructose; H2O; H+; Sulfite; methymenaquinol 7; L-Alanine; L-Arginine; L-Asparagine; L-Aspartate; L-Cysteine; L-Glutamine; L-Glutamate; Glycine; L-Histidine; L-Isoleucine; L-Lysine; L-Proline; L-Serine; L-Threonine; D-Glucose; Folate.
Boundary reactions, cytosol, leaves the system: Biomass.